# Catsperb
Organism: Rattus norvegicus (translated from human by orthology)
Evidence: text mining, prediction, high-throughput screens or automatic expansion of pathway diagrams; not curated as such by hand
Identifier: A0A8I6AWH2

Text-mined or predicted regulation:
- Transcription factors without a cited paper, each regulates transcription of Catsperb: A0A8I5ZMQ8, Egr1, Esr1, Fos, Gata2, Gata3 [PAZAR, DoRothEA confidence D]; Foxa1 [HOCOMOCO, JASPAR, PAZAR, DoRothEA confidence C]; Tfap2c [ARACNe-GTEx, PAZAR, DoRothEA confidence D]; Zzz3 [ReMap, DoRothEA confidence D]